EMBL GEMs Burkholderia ubonensis MSMB22, a genome-scale metabolic model of Burkholderia ubonensis MSMB22: subsystems with one or two reactions
The model file names no subsystems; reactions are grouped by the subsystem or pathway that their identifiers have in BiGG, VMH, KEGG or MetaCyc, so a group may be only a fragment of its pathway.

1. 3-oxoadipyl-CoA thiolase, EC 2.3.1.174
   CoA + 3-Oxoadipyl-CoA -> Acetyl-CoA + Succinyl-CoA  (cytosol)
   Genes: WP_042584629.1 or WP_042584897.1 or WP_045566731.1 or WP_045567171.1
Subsystem: Benzoate degradation

1. 4-Aminobutyraldehyde:NAD+ oxidoreductase, EC 1.2.1.3
   4-Aminobutanal + H2O + NADP+ -> 4-Aminobutanoate + 2 H+ + NADPH  (cytosol)
   Genes: WP_045566890.1
Subsystem: Urea cycle and metabolism of amino groups

1. [acyl-carrier-protein] phosphodiesterase, EC 3.1.4.14
   Acyl carrier protein + H2O -> Apoprotein + H+ + Pantetheine 4'-phosphate  (cytosol)
   Genes: WP_045565275.1
Subsystem: Vitamins & Cofactor Biosynthesis

1. Acetyl-CoA synthase (propionate), EC 6.2.1.17
   ATP + CoA + Propionate (n-C3:0) -> AMP + Propanoyl-CoA + Diphosphate  (cytosol)
   Genes: WP_045563796.1 or WP_045565227.1
2. (S)-Methylmalonate semialdehyde:NAD+ oxidoreductase (CoA-propanoylating), EC 1.2.1.27
   CoA + NAD+ + (S)-Methylmalonate semialdehyde -> CO2 + NADH + Propanoyl-CoA  (cytosol)
   Genes: WP_042588409.1 or WP_045564899.1 or WP_045566916.1
Subsystem: Propanoate metabolism

1. Acylphosphatase (2), EC 3.6.1.7
   Acetyl phosphate + H2O -> Acetate + H+ + Phosphate  (cytosol)
   Genes: WP_029226273.1
Subsystem: Pyruvate Met

1. Adenosine kinase
   Adenosine + GTP -> AMP + GDP + H+  (cytosol)
   Genes: WP_045566703.1
2. Adenosine kinase
   Adenosine + DGTP -> AMP + DGDP + H+  (cytosol)
   Genes: WP_045566703.1
Subsystem: Purine synthesis

1. 4 amino 5 hydroxymethyl 2 methylpyrimidine synthetase
   5-amino-1-(5-phospho-D-ribosyl)imidazole + H2O -> 4-Amino-5-hydroxymethyl-2-methylpyrimidine + Glycolaldehyde + 0.5 O2 + Phosphate  (cytosol)
Subsystem: Coenzymes and prosthetic groups

1. Phosphoribosylaminoimidazole carboxylase  ATP dependent
   5-amino-1-(5-phospho-D-ribosyl)imidazole + ATP + CO2 + H2O -> 5-amino-1-(5-phospho-D-ribosyl)imidazole-4-carboxylate + ADP + 2 H+ + Phosphate  (cytosol)
   Genes: WP_006763511.1 and WP_045567250.1
Subsystem: Purine metabolism (De novo)

1. Pyruvate dehydrogenase (dihydrolipoamide dehydrogenase) reversible, EC 1.8.1.4
   NAD+ + Dihydrolipoamide -> H+ + NADH + Lipoamide  (cytosol)
   Genes: WP_010092528.1
2. Oxoglutarate dehydrogenase (lipoamide), EC 1.2.4.2
   2-Oxoglutarate + H+ + Lipoamide <-> CO2 + S Succinyldihydrolipoamide  (cytosol)
   Genes: WP_042583822.1
Subsystem: TCA cycle

1. L-alanine dehydrogenase, EC 1.4.1.1
   L-Alanine + H2O + NAD+ -> H+ + NADH + Ammonium + Pyruvate  (cytosol)
   Genes: WP_042587738.1
2. Ornithine transacetylase, EC 2.3.1.35
   N2-Acetyl-L-ornithine + L-Glutamate <-> N-Acetyl-L-glutamate + Ornithine  (cytosol)
   Genes: WP_045566123.1 or WP_045566719.1
Subsystem: Amino Acid Metabolism

1. D-alanine transaminase, EC 2.6.1.21
   2-Oxoglutarate + D-Alanine <-> D-Glutamate + Pyruvate  (cytosol)
   Genes: WP_045567111.1
Subsystem: Stickland Reaction

1. Peroxidase (multiple substrates), EC 1.11.1.7
   Hydrogen peroxide + Methanol -> Formaldehyde + 2 H2O  (cytosol)
   Genes: WP_045566642.1
2. Aldehyde dehydrogenase  formaldehyde  NAD, EC 1.2.1.46
   Formaldehyde + H2O + NAD+ -> Formate + 2 H+ + NADH  (cytosol)
   Genes: WP_045565157.1 or WP_045566997.1
Subsystem: Redox Metabolism

1. BC10 new
   2 H+ [cytosol] + 2 Ferricytochrome c-553 [cytosol] + Menaquinol 6 [cytosol] -> 4 H+ [extracellular space] + Menaquinone 6 [cytosol] + 2 Ferrocytochrome c-553 [cytosol]
2. NADPHQR
   H+ + NADPH + Menaquinone 6 -> NADP+ + Menaquinol 6  (cytosol)
   Genes: WP_045564509.1
Subsystem: Respiratory chain

1. Betaine-aldehyde dehydrogenase, EC 1.2.1.8
   Betaine aldehyde + H2O + NAD+ -> Glycine betaine + 2 H+ + NADH  (cytosol)
   Genes: WP_045563855.1 or WP_045565157.1
2. SER AL, EC 4.3.1.19
   L-Serine -> H+ + Pyruvate + Ammonia  (cytosol)
   Genes: WP_045567196.1
Subsystem: Glycine, serine and threonine metabolism

1. Betaine-aldehyde dehydrogenase, EC 1.2.1.8
   Betaine aldehyde + H2O + NADP+ -> Glycine betaine + 2 H+ + NADPH  (cytosol)
   Genes: WP_045563855.1 or WP_045565157.1
2. CHOLINE-SULFATASE-RXN, EC 3.1.6.6
   H2O + Choline sulfate -> Choline + H+ + Sulfate  (cytosol)
   Genes: WP_045563833.1
Subsystem: Alternate Carbon and Nitrogen source, Amines and Polyamines Metabolism

1. Beta-glucosidase, EC 3.2.1.74
   H2O + Cellobiose -> 2 D-Glucose  (cytosol)
   Genes: WP_045564833.1
2. Alpha,alpha-trehalase, EC 3.2.1.28
   H2O + Trehalose -> 2 D-Glucose  (extracellular space)
   Genes: WP_045565244.1
Subsystem: Starch and sucrose metabolism

1. CCP, EC 1.11.1.5
   2 H+ + Hydrogen peroxide + 2 Ferrocytochrome c-553 -> 2 H2O + 2 Ferricytochrome c-553  (cytosol)
   Genes: WP_045566269.1
Subsystem: ROS Detoxification

1. Choline sulfate ABC transporter
   ATP [cytosol] + H2O [cytosol] + Choline sulfate [periplasm] -> ADP [cytosol] + H+ [cytosol] + Phosphate [cytosol] + Choline sulfate [cytosol]
2. Urea transport via ABC system (periplasm)
   ATP [cytosol] + H2O [cytosol] + Urea [periplasm] -> ADP [cytosol] + H+ [cytosol] + Phosphate [cytosol] + Urea [cytosol]
   Genes: WP_042583328.1 and WP_042583332.1 and WP_045566529.1 and WP_045566530.1 and WP_045566531.1
Subsystem: Transport, ABC system

1. Deoxyadenosine kinase, EC 2.7.1.76
   ATP + Deoxyadenosine -> ADP + DAMP + H+  (cytosol)
2. Deoxyguanosine kinase, EC 2.7.1.113, 2.7.1.145, 2.7.1.74
   ATP + Deoxyguanosine -> ADP + DGMP + H+  (cytosol)
   Genes: WP_042583172.1
Subsystem: Purine metabolism

1. DCTP deaminase, EC 3.5.4.13
   CTP + H+ + H2O -> Ammonium + UTP  (cytosol)
   Genes: WP_006398615.1
Subsystem: Pyrimidine metabolism

1. Dihydroneopterin aldolase
   Dihydroneopterin -> Glycolaldehyde + 2 Amino 4 hydroxy 6 hydroxymethyl 7 8 dihydropteridine  (cytosol)
2. Dihydropteroate synthase
   4-Aminobenzoate + 2 Amino 4 hydroxy 6 hydroxymethyl 7 8 dihydropteridine -> Dihydropteroate + H2O  (cytosol)
   Genes: WP_045567817.1
Subsystem: Folate biosynthesis

1. 1,2-Dihydroxy-1,2-dihydrophenylacetyl-CoA Hydratase/Isomerase/Ketothiolase complex
   CoA + 2 H2O + 1,2-Dihydroxy-1,2-dihydrophenylacetyl-CoA -> (3S)-3-Hydroxyadipyl-CoA + Acetyl-CoA + H+ + H2  (cytosol)
   Genes: (WP_010094007.1 and WP_042584897.1 and WP_045566732.1) or (WP_010094007.1 and WP_045566731.1 and WP_045566732.1)
Subsystem: Phenylacetyl-CoA pathway

1. GTP cyclohydrolase II
   GTP + 3 H2O -> Formate + 2 H+ + Diphosphate + 2 5 Diamino 6 hydroxy 4 5 phosphoribosylamino pyrimidine  (cytosol)
   Genes: WP_042583353.1 or WP_042588235.1
2. Diaminohydroxyphosphoribosylaminopyrimidine deaminase
   H+ + H2O + 2 5 Diamino 6 hydroxy 4 5 phosphoribosylamino pyrimidine -> 5-Amino-6-(5'-phosphoribosylamino)uracil + Ammonium  (cytosol)
   Genes: WP_045566512.1
Subsystem: Riboflavin metabolism

1. Deoxyinosine kinase
   ATP + Deoxyinosine -> ADP + DIMP  (cytosol)
   Genes: WP_042583172.1
2. Uricase, EC 1.7.3.3
   2 H2O + O2 + Urate -> Allantoin + CO2 + Hydrogen peroxide  (cytosol)
   Genes: WP_010092108.1 or WP_045567635.1
Subsystem: Nucleotides and nucleic acids

1. FAS200
   3 H+ + Malonyl-CoA + 2 NADPH + Octadecanoate (n-C18:0) -> CO2 + CoA + H2O + 2 NADP+ + Arachidic acid  (cytosol)
2. PLCD
   H2O + Phosphatidyl 1D myo inositol -> 1,2-Diacyl-sn-glycerol (dihexadecanoyl, n-C16:0) + H+ + 1D-myo-Inositol 1-phosphate  (cytosol)
   Genes: WP_045566976.1
Subsystem: Fatty Acid Metabolism

1. Formate dehydrogenase, EC 1.2.1.2
   Formate + NAD+ -> CO2 + NADH  (cytosol)
   Genes: (WP_045565088.1 and WP_045567770.1) or (WP_045566729.1 and WP_045567770.1) or (WP_045564662.1 and WP_045564663.1 and WP_045564664.1)
Subsystem: Methane metabolism

1. FMN reductase  NADPH dependent
   FMN + H+ + NADPH -> NADP+ + Flavin mononucleotide reduced  (cytosol)
Subsystem: Membrane bioenergetics

1. Ferredoxin---NADP+ reductase, EC 1.18.1.2
   H+ + NADP+ + 2 Reduced ferredoxin <-> NADPH + 2 Oxidized ferredoxin  (cytosol)
Subsystem: Photosynthesis

1. Glucan hydrolysis by beta-1,4- and beta-1,3 glucosidase
   3 H2O + Beta-1,3/1,4-glucan (Barley, n=4, Glc beta1->3,4 Glc) -> 4 D-Glucose  (cytosol)
   Genes: WP_045564833.1
2. Glucan hydrolysis by beta-1,4- and beta-1,3 glucosidase
   5 H2O + Beta-1,3/1,4-glucan (Barley, n=6, Glc beta1->3,4 Glc) -> 6 D-Glucose  (cytosol)
   Genes: WP_045564833.1
Subsystem: Glucan Metabolism

1. Glyoxalase I; Ni-dependent, EC 4.4.1.5
   (R)-S-Lactoylglutathione <-> Reduced glutathione + Methylglyoxal  (cytosol)
   Genes: WP_045567218.1
Subsystem: Calvin cycle/Pentose phosphate pathway

1. Glutathione peridoxase, EC 1.11.1.9
   2 Reduced glutathione + Hydrogen peroxide -> Oxidized glutathione + 2 H2O  (cytosol)
   Genes: WP_042584305.1 or WP_045565851.1
2. 5-Oxoproline amidohydrolase (ATP-hydrolysing) (ir), EC 3.5.2.9
   ATP + 2 H2O + 5-Oxoproline -> ADP + L-Glutamate + H+ + Phosphate  (cytosol)
   Genes: WP_045564369.1
Subsystem: Glutathione metabolism

1. Hydroxymethylglutaryl-CoA lyase, EC 4.1.3.4
   Hydroxymethylglutaryl CoA -> Acetoacetate + Acetyl-CoA  (cytosol)
   Genes: WP_010090478.1
Subsystem: Terpenoid backbone biosynthesis

1. Laminaribiase
   H2O + Laminaribiose -> 2 D-Glucose  (cytosol)
   Genes: WP_045564833.1
Subsystem: Laminarine Metabolism

1. 5-Methylcytosine aminohydrolase, EC 3.5.4.1
   H+ + H2O + 5-Methylcytosine <-> Ammonium + Thymine  (cytosol)
   Genes: WP_045568000.1
Subsystem: Nucleotide Metabolism

1. 2C-methyl-D-erythritol 2,4 cyclodiphosphate dehydratase
   2-C-methyl-D-erythritol 2,4-cyclodiphosphate + H+ -> 1-hydroxy-2-methyl-2-(E)-butenyl 4-diphosphate + H2O  (cytosol)
   Genes: WP_042584631.1
Subsystem: Polyprenyl Metabolism

1. Myo Inositol 1 phosphate synthase, EC 5.5.1.4
   D-Glucose 6-phosphate -> 1D-myo-Inositol 1-phosphate  (cytosol)
   Genes: WP_045566887.1
Subsystem: Inositol phosphate metabolism

1. Methylmalonate-semialdehyde dehydrogenase (propanol), EC 1.2.1.87
   CoA + NAD+ + Propanal <-> H+ + NADH + Propanoyl-CoA  (cytosol)
   Genes: WP_045566916.1
Subsystem: 1 2 Propanediol Catabolism

1. Methylmalonate-semialdehyde dehydrogenase (malonic semialdehyde), EC 1.2.1.27
   CoA + Malonate semialdehyde + NAD+ -> Acetyl-CoA + CO2 + NADH  (cytosol)
   Genes: WP_045566916.1
Subsystem: Inositol Metabolism

1. MOTS
   Maltoheptaose -> Maltooligosyltrehalose  (cytosol)
   Genes: WP_045564813.1
2. MOTH
   H2O + Maltooligosyltrehalose -> Maltopentaose + Trehalose  (cytosol)
Subsystem: Sugar Metabolism

1. 5,10-methylenetetrahydrofolate reductase (Ferredoxin) Electron bifurcating
   H+ + 5,10-Methylenetetrahydrofolate + 2 NADH + Ferredoxin (oxidized form 4:2) <-> 5-Methyltetrahydrofolate + 2 NAD+ + Ferredoxin (reduced form 4:2)  (cytosol)
Subsystem: Wood Ljungadhl Pathway

1. Nicotinate-mononucleotide adenylyltransferase, EC 6.3.5.1
   ATP + Deamino-NAD+ + L-Glutamine + H2O -> AMP + L-Glutamate + H+ + NAD+ + Diphosphate  (cytosol)
   Genes: WP_045563989.1 or WP_045566656.1 or WP_045567945.1
2. NMN synthetase, EC 2.4.2.12
   H+ + Nicotinamide + 5-Phospho-alpha-D-ribose 1-diphosphate -> NMN + Diphosphate  (cytosol)
   Genes: WP_045563752.1
Subsystem: NAD Metabolism

1. NAPRTase, EC 2.4.2.11
   H+ + Nicotinate + 5-Phospho-alpha-D-ribose 1-diphosphate -> Nicotinate D-ribonucleotide + Diphosphate  (cytosol)
   Genes: WP_045564838.1
Subsystem: Nicotinate and nicotinamide metabolism

1. Ammomnium proton dissociation
   H+ + Ammonia <-> Ammonium  (cytosol)
   Genes: none (spontaneous)
Subsystem: Other

1. Nucleoside-triphosphatase (ATP), EC 3.6.4.9
   ATP + H2O -> ADP + H+ + Phosphate  (cytosol)
   Genes: WP_010091776.1 or WP_042583607.1 or WP_045565701.1 or WP_045566631.1
2. ATP maintenance requirement, EC 3.6.1.15, 3.6.1.3, 3.6.1.5
   ATP + H2O -> ADP + H+ + Phosphate  (cytosol)
   Genes: none (spontaneous)
Subsystem: Biomass and maintenance functions

1. Ornithine transport via ABC system, EC 3.6.3.21
   ATP [cytosol] + H2O [cytosol] + Ornithine [extracellular space] -> ADP [cytosol] + H+ [cytosol] + Ornithine [cytosol] + Phosphate [cytosol]
   Genes: WP_010091047.1 and WP_010091049.1 and WP_042586049.1 and WP_045564470.1
Subsystem: ORN transport

1. Oxalate decarboxylase, EC 4.1.1.2
   H+ + Oxalate -> CO2 + Formate  (cytosol)
   Genes: WP_045565094.1
Subsystem: Photorespiration/Glyoxylate Degredation

1. Pyruvate dehydrogenase (lipoamide), EC 1.2.4.1
   H+ + Pyruvate + Lipoamide -> CO2 + S-Acetyldihydrolipoamide  (cytosol)
   Genes: WP_045567493.1
2. Pyruvate dehydrogenase (dihydrolipoamide) reversible, EC 2.3.1.12
   CoA + S-Acetyldihydrolipoamide <-> Acetyl-CoA + Dihydrolipoamide  (cytosol)
   Genes: WP_045567494.1
Subsystem: Gluconeogenesis

1. Phenylacetyl-CoA oxygenase/reductase
   H2 + O2 + Phenylacetyl-CoA -> 1,2-Dihydroxy-1,2-dihydrophenylacetyl-CoA  (cytosol)
   Genes: WP_010092957.1 and WP_042586831.1 and WP_042586834.1 and WP_045566817.1 and WP_045566818.1
Subsystem: Phenylalanine metabolism

1. Polyphosphate kinase
   ATP + Diphosphate -> ADP + Inorganic triphosphate  (cytosol)
   Genes: WP_042586907.1 or WP_045566332.1
2. Polyphosphate kinase
   ATP + Phosphate -> ADP + Diphosphate  (cytosol)
   Genes: WP_042586907.1
Subsystem: Respiration

1. Pyridoxine oxidase, EC 1.4.3.5
   O2 + Pyridoxine -> Hydrogen peroxide + Pyridoxal  (cytosol)
   Genes: WP_042586166.1
Subsystem: Vitamin B6 metabolism

1. Pyridoxal oxidase, EC 1.4.3.5
   2 Hydrogen peroxide + Pyridoxamine -> 2 H2O + Ammonium + 0.5 O2 + Pyridoxal  (cytosol)
   Genes: WP_042586166.1
Subsystem: Pyridoxine Metabolism

1. Raffinose hydrolase, EC 3.2.1.26
   H2O + Raffinose -> D-Fructose + Melibiose  (periplasm)
Subsystem: Alternate Carbon source

1. D sorbitol transport in via proton symport
   H+ [extracellular space] + D-Sorbitol [extracellular space] -> H+ [cytosol] + D-Sorbitol [cytosol]
Subsystem: Secondary transporters

1. Sucrose phosphate synthase, EC 2.4.1.14
   D-Fructose 6-phosphate + UDPglucose -> H+ + Sucrose 6-phosphate + UDP  (cytosol)
   Genes: WP_045567965.1
Subsystem: Glycogen and sucrose metabolism

1. Serine-pyruvate aminotransferase, EC 2.6.1.51
   Pyruvate + L-Serine <-> L-Alanine + Hydroxypyruvate  (cytosol)
   Genes: WP_042584520.1
Subsystem: Alanine, aspartate and glutamate metabolism

1. Succinyl-coA reductase (NADPH), EC 1.2.1.76
   H+ + NADPH + Succinyl-CoA <-> CoA + NADP+ + Succinic semialdehyde  (cytosol)
   Genes: WP_045564048.1
Subsystem: Oxidoreduction of electron transfer metabolites

1. Hydrogen peroxide reductase (thioredoxin), EC 1.11.1.16
   Hydrogen peroxide + Reduced thioredoxin -> 2 H2O + Oxidized thioredoxin  (cytosol)
   Genes: WP_045565851.1 or (WP_006402348.1 and WP_010092200.1)
Subsystem: Cofactor and Prosthetic Group Metabolism

1. Tryptophan transaminase, EC 2.6.1.27
   2-Oxoglutarate + L-Tryptophan <-> L-Glutamate + Indolepyruvate  (cytosol)
   Genes: WP_045564344.1 or WP_045564802.1 or WP_045564917.1 or WP_045566226.1
Subsystem: Tryptophan metabolism

1. Urease, EC 3.5.1.5
   2 H+ + H2O + Urea -> CO2 + 2 Ammonium  (cytosol)
   Genes: WP_010091605.1 and WP_042583326.1 and WP_045566532.1
Subsystem: UREA CYCLE

1. Exo-xylosidase
   2 H2O + Xylotriose <-> 3 D-Xylose  (cytosol)
   Genes: WP_045564833.1
2. Exo-xylosidase
   H2O + Xylobiose <-> 2 D-Xylose  (cytosol)
   Genes: WP_045564833.1
Subsystem: Xylan Metabolism